Organism: Propioniferax innocua. Proteins placed by automatic annotation (unreviewed entries).

Other members. Genes: pafA (FB460_1360, A0A542ZBB0)

Pathway: protein pupylation (protein modification) in Propioniferax innocua.
